Pathway: Fatty acid degradation - Thauera sinica
KEGG pathway thk00071
Organism: Thauera sinica (Prokaryotes > Bacteria > Betaproteobacteria > Thauera)
Derived from the reference map by orthology, which does not show that the pathway is active here.
Class: Metabolism > Lipid metabolism

beta-Oxidation (module M00087, complete in this genome):
(1) Palmitoyl-CoA => trans-Hexadec-2-enoyl-CoA. Palmitoyl-CoA + FAD <=> trans-Hexadec-2-enoyl-CoA + FADH2 (R01279, EC 1.3.8.7, 1.3.8.8). Catalysed by acyl-CoA dehydrogenase: CCZ27_08845, CCZ27_08880; long-chain-acyl-CoA dehydrogenase: CCZ27_08835.
(2) trans-Hexadec-2-enoyl-CoA <=> (S)-3-Hydroxyhexadecanoyl-CoA. (S)-3-Hydroxyhexadecanoyl-CoA <=> trans-Hexadec-2-enoyl-CoA + H2O (R04738, EC 4.2.1.17). Catalysed by enoyl-CoA hydratase: CCZ27_00695.
(3) (S)-3-Hydroxyhexadecanoyl-CoA <=> 3-Oxopalmitoyl-CoA. (S)-3-Hydroxyhexadecanoyl-CoA + NAD+ <=> 3-Oxopalmitoyl-CoA + NADH + H+ (R04737, EC 1.1.1.35). Catalysed by 3-hydroxyacyl-CoA dehydrogenase: CCZ27_15685, CCZ27_16220.
(4) 3-Oxopalmitoyl-CoA <=> Tetradecanoyl-CoA + Acetyl-CoA. Tetradecanoyl-CoA + Acetyl-CoA <=> CoA + 3-Oxopalmitoyl-CoA (R03991, EC 2.3.1.16). Catalysed by acetyl-CoA acyltransferase: CCZ27_16215.
(5) Tetradecanoyl-CoA => trans-Tetradec-2-enoyl-CoA. Tetradecanoyl-CoA + FAD <=> trans-Tetradec-2-enoyl-CoA + FADH2 (R03990, EC 1.3.8.7, 1.3.8.8). Catalysed by acyl-CoA dehydrogenase: CCZ27_08845, CCZ27_08880; long-chain-acyl-CoA dehydrogenase: CCZ27_08835.
(6) trans-Tetradec-2-enoyl-CoA <=> (S)-3-Hydroxytetradecanoyl-CoA. (S)-3-Hydroxytetradecanoyl-CoA <=> trans-Tetradec-2-enoyl-CoA + H2O (R04740, EC 4.2.1.17). Catalysed by enoyl-CoA hydratase: CCZ27_00695.
(7) (S)-3-Hydroxytetradecanoyl-CoA <=> 3-Oxotetradecanoyl-CoA. (S)-3-Hydroxytetradecanoyl-CoA + NAD+ <=> 3-Oxotetradecanoyl-CoA + NADH (R04739, EC 1.1.1.35). Catalysed by 3-hydroxyacyl-CoA dehydrogenase: CCZ27_15685, CCZ27_16220.
(8) 3-Oxotetradecanoyl-CoA <=> Lauroyl-CoA + Acetyl-CoA. Lauroyl-CoA + Acetyl-CoA <=> CoA + 3-Oxotetradecanoyl-CoA (R03858, EC 2.3.1.16). Catalysed by acetyl-CoA acyltransferase: CCZ27_16215.
(9) Lauroyl-CoA => 2-trans-Dodecenoyl-CoA. Lauroyl-CoA + FAD <=> 2-trans-Dodecenoyl-CoA + FADH2 (R03857, EC 1.3.8.7, 1.3.8.8). Catalysed by acyl-CoA dehydrogenase: CCZ27_08845, CCZ27_08880; long-chain-acyl-CoA dehydrogenase: CCZ27_08835.
(10) 2-trans-Dodecenoyl-CoA <=> (S)-3-Hydroxydodecanoyl-CoA. (S)-3-Hydroxydodecanoyl-CoA <=> 2-trans-Dodecenoyl-CoA + H2O (R04170, EC 4.2.1.17). Catalysed by enoyl-CoA hydratase: CCZ27_00695.
(11) (S)-3-Hydroxydodecanoyl-CoA <=> 3-Oxododecanoyl-CoA. (S)-3-Hydroxydodecanoyl-CoA + NAD+ <=> 3-Oxododecanoyl-CoA + NADH + H+ (R04741, EC 1.1.1.35). Catalysed by 3-hydroxyacyl-CoA dehydrogenase: CCZ27_15685, CCZ27_16220.
(12) 3-Oxododecanoyl-CoA <=> Decanoyl-CoA + Acetyl-CoA. Decanoyl-CoA + Acetyl-CoA <=> CoA + 3-Oxododecanoyl-CoA (R04742, EC 2.3.1.16). Catalysed by acetyl-CoA acyltransferase: CCZ27_16215.
(13) Decanoyl-CoA => trans-Dec-2-enoyl-CoA. Decanoyl-CoA + FAD <=> trans-Dec-2-enoyl-CoA + FADH2 (R04754, EC 1.3.8.7, 1.3.8.8). Catalysed by acyl-CoA dehydrogenase: CCZ27_08845, CCZ27_08880; long-chain-acyl-CoA dehydrogenase: CCZ27_08835.
(14) trans-Dec-2-enoyl-CoA <=> (S)-Hydroxydecanoyl-CoA. (S)-Hydroxydecanoyl-CoA <=> trans-Dec-2-enoyl-CoA + H2O (R04744, EC 4.2.1.17). Catalysed by enoyl-CoA hydratase: CCZ27_00695.
(15) (S)-Hydroxydecanoyl-CoA <=> 3-Oxodecanoyl-CoA. (S)-Hydroxydecanoyl-CoA + NAD+ <=> 3-Oxodecanoyl-CoA + NADH + H+ (R04743, EC 1.1.1.35). Catalysed by 3-hydroxyacyl-CoA dehydrogenase: CCZ27_15685, CCZ27_16220.
(16) 3-Oxodecanoyl-CoA <=> Octanoyl-CoA + Acetyl-CoA. Octanoyl-CoA + Acetyl-CoA <=> CoA + 3-Oxodecanoyl-CoA (R03778, EC 2.3.1.16). Catalysed by acetyl-CoA acyltransferase: CCZ27_16215.
(17) Octanoyl-CoA => trans-Oct-2-enoyl-CoA. Octanoyl-CoA + FAD <=> trans-Oct-2-enoyl-CoA + FADH2 (R03777, EC 1.3.8.7, 1.3.8.8). Catalysed by acyl-CoA dehydrogenase: CCZ27_08845, CCZ27_08880; long-chain-acyl-CoA dehydrogenase: CCZ27_08835.
(18) trans-Oct-2-enoyl-CoA <=> (S)-3-Hydroxyoctanoyl-CoA. (S)-3-Hydroxyoctanoyl-CoA <=> trans-Oct-2-enoyl-CoA + H2O (R04746, EC 4.2.1.17). Catalysed by enoyl-CoA hydratase: CCZ27_00695.
(19) (S)-3-Hydroxyoctanoyl-CoA <=> 3-Oxooctanoyl-CoA. (S)-3-Hydroxyoctanoyl-CoA + NAD+ <=> 3-Oxooctanoyl-CoA + NADH + H+ (R04745, EC 1.1.1.35). Catalysed by 3-hydroxyacyl-CoA dehydrogenase: CCZ27_15685, CCZ27_16220.
(20) 3-Oxooctanoyl-CoA <=> Hexanoyl-CoA + Acetyl-CoA. Hexanoyl-CoA + Acetyl-CoA <=> CoA + 3-Oxooctanoyl-CoA (R04747, EC 2.3.1.16). Catalysed by acetyl-CoA acyltransferase: CCZ27_16215.
(21) Hexanoyl-CoA => trans-Hex-2-enoyl-CoA. Hexanoyl-CoA + FAD <=> trans-Hex-2-enoyl-CoA + FADH2 (R04751, EC 1.3.8.1, 1.3.8.7, 1.3.8.8). Catalysed by butyryl-CoA dehydrogenase: CCZ27_16700; acyl-CoA dehydrogenase: CCZ27_08845, CCZ27_08880; long-chain-acyl-CoA dehydrogenase: CCZ27_08835.
(22) trans-Hex-2-enoyl-CoA <=> (S)-Hydroxyhexanoyl-CoA. (S)-Hydroxyhexanoyl-CoA <=> trans-Hex-2-enoyl-CoA + H2O (R04749, EC 4.2.1.17). Catalysed by enoyl-CoA hydratase: CCZ27_00695.
(23) (S)-Hydroxyhexanoyl-CoA <=> 3-Oxohexanoyl-CoA. (S)-Hydroxyhexanoyl-CoA + NAD+ <=> 3-Oxohexanoyl-CoA + NADH + H+ (R04748, EC 1.1.1.35). Catalysed by 3-hydroxyacyl-CoA dehydrogenase: CCZ27_15685, CCZ27_16220.
(24) 3-Oxohexanoyl-CoA <=> Butanoyl-CoA + Acetyl-CoA. Acetyl-CoA + Butanoyl-CoA <=> CoA + 3-Oxohexanoyl-CoA (R01177, EC 2.3.1.16, 2.3.1.9). Catalysed by acetyl-CoA C-acetyltransferase: CCZ27_11085, CCZ27_15620, CCZ27_16615, CCZ27_16705, CCZ27_17830; acetyl-CoA acyltransferase: CCZ27_16215.
(25) Butanoyl-CoA => Crotonoyl-CoA. Butanoyl-CoA + FAD <=> FADH2 + Crotonoyl-CoA (R01175, EC 1.3.8.1, 1.3.8.7). Catalysed by butyryl-CoA dehydrogenase: CCZ27_16700; acyl-CoA dehydrogenase: CCZ27_08845, CCZ27_08880.
(26) Crotonoyl-CoA <=> (S)-3-Hydroxybutanoyl-CoA. (S)-3-Hydroxybutanoyl-CoA <=> Crotonoyl-CoA + H2O (R03026, EC 4.2.1.17). Catalysed by enoyl-CoA hydratase: CCZ27_00695.
(27) (S)-3-Hydroxybutanoyl-CoA <=> Acetoacetyl-CoA. (S)-3-Hydroxybutanoyl-CoA + NAD+ <=> Acetoacetyl-CoA + NADH + H+ (R01975, EC 1.1.1.35). Catalysed by 3-hydroxyacyl-CoA dehydrogenase: CCZ27_15685, CCZ27_16220.
(28) Acetoacetyl-CoA <=> Acetyl-CoA. 2 Acetyl-CoA <=> CoA + Acetoacetyl-CoA (R00238, EC 2.3.1.16, 2.3.1.9). Catalysed by acetyl-CoA C-acetyltransferase: CCZ27_11085, CCZ27_15620, CCZ27_16615, CCZ27_16705, CCZ27_17830; acetyl-CoA acyltransferase: CCZ27_16215.

Further reactions:
  Hexadecanoic acid <=> Palmitoyl-CoA. ATP + Hexadecanoic acid + CoA <=> AMP + Palmitoyl-CoA + Diphosphate (R01280, EC 6.2.1.3). Catalysed by long-chain-fatty-acid---CoA ligase: CCZ27_03355, CCZ27_04350, CCZ27_14710, CCZ27_16610.
  Acyl-carrier protein + Long-chain fatty acid <=> Long-chain acyl-[acyl-carrier protein]. ATP + Long-chain fatty acid + Acyl-carrier protein <=> AMP + Diphosphate + Long-chain acyl-[acyl-carrier protein] (R01406, EC 6.2.1.20). Catalysed by acyl-[acyl-carrier-protein]-phospholipid O-acyltransferase / long-chain-fatty-acid--[acyl-carrier-protein] ligase: CCZ27_21105.
  Primary alcohol <=> Aldehyde. Primary alcohol + NAD+ <=> Aldehyde + NADH + H+ (R00623, EC 1.1.1.1). Catalysed by alcohol dehydrogenase, propanol-preferring: CCZ27_08330.
  Aldehyde <=> Fatty acid. Aldehyde + NAD+ + H2O <=> Fatty acid + NADH + H+ (R00631, EC 1.2.1.3). Catalysed by aldehyde dehydrogenase (NAD+): CCZ27_18335.

Modules complete in this genome:
  beta-Oxidation, acyl-CoA synthesis (M00086)
  beta-Oxidation (M00087)
